A KEGG organism pathway
Organism: Deefgea tanakiae (Prokaryotes > Bacteria > Betaproteobacteria > Deefgea)
Derived from the reference map by orthology, which does not show that the pathway is active here.

## Reactions
5-Aminopentanoate <=> 5-Oxopentanoate. 5-Aminopentanoate + 2-Oxoglutarate <=> 5-Oxopentanoate + L-Glutamate (R02274, EC 2.6.1.48). Catalysed by 4-aminobutyrate aminotransferase / (S)-3-amino-2-methylpropionate transaminase / 5-aminovalerate transaminase: gabT (K4H28_03715).
5-Oxopentanoate <=> Glutarate. 5-Oxopentanoate + NAD+ + H2O <=> Glutarate + NADH + H+ (R02401, EC 1.2.1.20). Catalysed by succinate-semialdehyde dehydrogenase / glutarate-semialdehyde dehydrogenase: K4H28_03710.
Acetoacetyl-CoA => Acetyl-CoA. 2 Acetyl-CoA <=> CoA + Acetoacetyl-CoA (R00238, EC 2.3.1.9). Catalysed by acetyl-CoA C-acetyltransferase: K4H28_07465.
L-Lysine <=> D-Lysine (R00460, EC 5.1.1.10). Catalysed by amino-acid racemase: K4H28_09830.
[Dihydrolipoyllysine-residue succinyltransferase] S-glutaryldihydrolipoyllysine => Glutaryl-CoA. Glutaryl-CoA + Enzyme N6-(dihydrolipoyl)lysine <=> CoA + [Dihydrolipoyllysine-residue succinyltransferase] S-glutaryldihydrolipoyllysine (R02571, EC 2.3.1.61). Catalysed by 2-oxoglutarate dehydrogenase E2 component (dihydrolipoamide succinyltransferase): odhB (K4H28_05665).
Enzyme N6-(dihydrolipoyl)lysine => Enzyme N6-(lipoyl)lysine. Enzyme N6-(dihydrolipoyl)lysine + NAD+ <=> Enzyme N6-(lipoyl)lysine + NADH + H+ (R07618, EC 1.8.1.4). Catalysed by dihydrolipoyl dehydrogenase: lpdA (K4H28_05670), lpdA (K4H28_11200).
D-Lysine <=> 6-Amino-2-oxohexanoate. D-Lysine + 2-Oxo acid <=> 6-Amino-2-oxohexanoate + D-Amino acid (R02851, EC 2.6.1.21). Catalysed by D-alanine transaminase: K4H28_09110.

Name of this pathway: Lysine degradation - Deefgea tanakiae
KEGG pathway dtk00310
Class: Metabolism > Amino acid metabolism
